7,8-dihydroneopterin triphosphate biosynthesis in Prochlorothrix hollandica PCC 9006 = CALU 1027

Class: Cofactor biosynthesis. Proteins placed by automatic annotation (unreviewed entries).

Sub-pathway: 7,8-dihydroneopterin triphosphate from GTP
Step 1 of 1: GTP cyclohydrolase I (EC 3.5.4.16). Genes: folE (PROH_14320, A0A0M2PV61)
  GTP + H2O = 7,8-dihydroneopterin 3'-triphosphate + formate + H(+) [RHEA:17473]
